Protoporphyrin-IX biosynthesis in Ancylomarina salipaludis

Class: Porphyrin-containing compound metabolism. Proteins placed by automatic annotation (unreviewed entries).

Sub-pathway: 5-aminolevulinate from L-glutamyl-tRNA(Glu)
Step 1 of 2: glutamyl-tRNA reductase (EC 1.2.1.70). Genes: hemA (EO244_07505, A0A4Q1JMB5)
  (S)-4-amino-5-oxopentanoate + tRNA(Glu) + NADP(+) = L-glutamyl-tRNA(Glu) + NADPH + H(+) [RHEA:12344]
Step 2 of 2: glutamate-1-semialdehyde 2,1-aminomutase (EC 5.4.3.8). Genes: hemL (EO244_14130, A0A4V1MZU3)
  (S)-4-amino-5-oxopentanoate = 5-aminolevulinate [RHEA:14265]

Sub-pathway: coproporphyrinogen-III from 5-aminolevulinate
Step 1 of 4: porphobilinogen synthase (EC 4.2.1.24). Genes: hemB (EO244_07515, A0A4Q1JMG5)
  2 5-aminolevulinate = porphobilinogen + 2 H2O + H(+) [RHEA:24064]
Step 4 of 4: uroporphyrinogen decarboxylase (EC 4.1.1.37). Genes: EO244_07520 (A0A4V1N087)
  uroporphyrinogen III + 4 H(+) = coproporphyrinogen III + 4 CO2 [RHEA:19865]

Sub-pathway: protoporphyrinogen-IX from coproporphyrinogen-III (AdoMet route)
Step 1 of 1: coproporphyrinogen dehydrogenase (EC 1.3.98.3). Genes: hemN (EO244_08100, A0A4Q1JMX8)
  coproporphyrinogen III + 2 S-adenosyl-L-methionine = protoporphyrinogen IX + 2 5'-deoxyadenosine + 2 L-methionine + 2 CO2 [RHEA:15425]
